Pathway: Ribosome - Symbiopectobacterium purcellii
KEGG pathway sym03010
Organism: Symbiopectobacterium purcellii (Prokaryotes > Bacteria > Enterobacteria > Symbiopectobacterium)
Derived from the reference map by orthology, which does not show that the pathway is active here.
Class: Genetic Information Processing > Translation

## Genes
- rpsA (K6K13_12295): 30S ribosomal protein S1 [K02945]
- rpsB (K6K13_19090): 30S ribosomal protein S2 [K02967]
- rpsC (K6K13_21290): 30S ribosomal protein S3 [K02982]
- rpsD (K6K13_21200): 30S ribosomal protein S4 [K02986]
- rpsE (K6K13_21235): 30S ribosomal protein S5 [K02988]
- rpsF (K6K13_17255): 30S ribosomal protein S6 [K02990]
- rpsG (K6K13_21350): 30S ribosomal protein S7 [K02992]
- rpsH (K6K13_21250): 30S ribosomal protein S8 [K02994]
- rpsI (K6K13_01360): 30S ribosomal protein S9 [K02996]
- rpsJ (K6K13_21325): 30S ribosomal protein S10 [K02946]
- rpsK (K6K13_21205): 30S ribosomal protein S11 [K02948]
- rpsL (K6K13_21355): 30S ribosomal protein S12 [K02950]
- rpsM (K6K13_21210): 30S ribosomal protein S13 [K02952]
- rpsN (K6K13_21255): 30S ribosomal protein S14 [K02954]
- rpsO (K6K13_03365): 30S ribosomal protein S15 [K02956]
- rpsP (K6K13_16040): 30S ribosomal protein S16 [K02959]
- rpsQ (K6K13_21275): 30S ribosomal protein S17 [K02961]
- rpsR (K6K13_17245): 30S ribosomal protein S18 [K02963]
- rpsS (K6K13_21300): 30S ribosomal protein S19 [K02965]
- rpsT (K6K13_18240): 30S ribosomal protein S20 [K02968]
- rpsU (K6K13_03185): 30S ribosomal protein S21 [K02970]
- rplA (K6K13_22545): 50S ribosomal protein L1 [K02863]
- rplB (K6K13_21305): 50S ribosomal protein L2 [K02886]
- rplC (K6K13_21320): 50S ribosomal protein L3 [K02906]
- rplD (K6K13_21315): 50S ribosomal protein L4 [K02926]
- rplE (K6K13_21260): 50S ribosomal protein L5 [K02931]
- rplF (K6K13_21245): 50S ribosomal protein L6 [K02933]
- rplL (K6K13_22535): 50S ribosomal protein L7/L12 [K02935]
- rplI (K6K13_17240): 50S ribosomal protein L9 [K02939]
- rplJ (K6K13_22540): 50S ribosomal protein L10 [K02864]
- rplK (K6K13_22550): 50S ribosomal protein L11 [K02867]
- rplM (K6K13_01355): 50S ribosomal protein L13 [K02871]
- rplN (K6K13_21270): 50S ribosomal protein L14 [K02874]
- rplO (K6K13_21225): 50S ribosomal protein L15 [K02876]
- rplP (K6K13_21285): 50S ribosomal protein L16 [K02878]
- rplQ (K6K13_21190): 50S ribosomal protein L17 [K02879]
- rplR (K6K13_21240): 50S ribosomal protein L18 [K02881]
- rplS (K6K13_16025): 50S ribosomal protein L19 [K02884]
- rplT (K6K13_10830): 50S ribosomal protein L20 [K02887]
- rplU (K6K13_03225): 50S ribosomal protein L21 [K02888]
- rplV (K6K13_21295): 50S ribosomal protein L22 [K02890]
- rplW (K6K13_21310): 50S ribosomal protein L23 [K02892]
- rplX (K6K13_21265): 50S ribosomal protein L24 [K02895]
- rplY (K6K13_08045): 50S ribosomal protein L25 [K02897]
- rpmA (K6K13_03230): 50S ribosomal protein L27 [K02899]
- rpmB (K6K13_20245): 50S ribosomal protein L28 [K02902]
- rpmC (K6K13_21280): 50S ribosomal protein L29 [K02904]
- rpmD (K6K13_21230): 50S ribosomal protein L30 [K02907]
- rpmE (K6K13_00830): 50S ribosomal protein L31 [K02909]
- K6K13_05665: type B 50S ribosomal protein L31 [K02909]
- rpmF (K6K13_12805): 50S ribosomal protein L32 [K02911]
- rpmG (K6K13_20240): 50S ribosomal protein L33 [K02913]
- rpmH (K6K13_23005): 50S ribosomal protein L34 [K02914]
- rpmI (K6K13_10835): 50S ribosomal protein L35 [K02916]
- rpmJ (K6K13_21215): 50S ribosomal protein L36 [K02919]
- ykgO (K6K13_05660): type B 50S ribosomal protein L36 [K02919]
- K6K13_04820: 16S ribosomal RNA [K01977]
- K6K13_00935: 23S ribosomal RNA [K01980]
- rrf (K6K13_04840): 5S ribosomal RNA [K01985]
